Organism: Dialister succinatiphilus YIT 11850
Category: Metabolite Pathway / Metabolic
Propagated by homology from SMP0001910

Genes in the diagram
HMPREF9453_01453

Compounds and other labels in the diagram
Curcumin; Dihydrocurcumin; Hydrogen Ion; NADP; NADPH; Tetrahydrocurcumin

Summary
Curcumin is metabolized by being reduced through a NADPH dependent curcumin reductase resulting in a dihydrocurcumin. This compound is then reduced again through a NADPH-dependent dihydrocurcumin reductase resulting in a tetrahydrocurcumin. It is not know yet how this compound enters E.coli

Pathway: Curcumin Degradation (SMP0467449, PW487123)